Purine salvage in Nonomuraea ATCC 55076

Genome GCF_002057455.1 (Actinomycetota); 3 of 5 orthologous groups present.

- XapA, Purine nucleoside phosphorylase (COG0005; EC 2.4.2.1): BKM31_RS39910 (WP_080043022.1, 267 aa), BKM31_RS50755 (WP_080044984.1, 268 aa)
  (1) a purine D-ribonucleoside + phosphate = a purine nucleobase + alpha-D-ribose 1-phosphate. (2) a purine 2'-deoxy-D-ribonucleoside + phosphate = a purine nucleobase + 2-deoxy-alpha-D-ribose 1-phosphate
- Apt, Adenine/guanine phosphoribosyltransferases (COG0503; EC 2.4.2.7): BKM31_RS04770 (WP_080036958.1, 172 aa)
  AMP + diphosphate = 5-phospho-alpha-D-ribose 1-diphosphate + adenine
- HptA, Hypoxanthine-guanine phosphoribosyltransferase (COG0634; EC 2.4.2.8): BKM31_RS47365 (WP_080044327.1, 183 aa)
  IMP + diphosphate = hypoxanthine + 5-phospho-alpha-D-ribose 1-diphosphate
Not found in this genome: DeoD (COG0813), Hpt1 (COG2236)
